Organism: Candidatus Pantoea edessiphila. Proteins placed by automatic annotation (unreviewed entries).

Sub-pathway: CDP-diacylglycerol from sn-glycerol 3-phosphate
Step 2 of 3: 1-acylglycerol-3-phosphate O-acyltransferase (EC 2.3.1.51). Genes: CRV10_02405 (A0A2P5SVV0)
  a 1-acyl-sn-glycero-3-phosphate + an acyl-CoA = a 1,2-diacyl-sn-glycero-3-phosphate + CoA [RHEA:19709]
Step 3 of 3: phosphatidate cytidylyltransferase (EC 2.7.7.41). Genes: cdsA (CRV10_02170, A0A2P5SWF1)
  a 1,2-diacyl-sn-glycero-3-phosphate + CTP + H(+) = a CDP-1,2-diacyl-sn-glycerol + diphosphate [RHEA:16229]

Pathway: CDP-diacylglycerol biosynthesis (phospholipid metabolism) in Candidatus Pantoea edessiphila.
